A KEGG organism pathway
Organism: Vogesella sp. XCS3 (Prokaryotes > Bacteria > Betaproteobacteria > Vogesella)
Projected from a reference pathway through KEGG orthologs, so not all of it need apply to this organism.
Only part of this genome's gene assignments is listed here.

[Reaction sequence 1 (genes listed for only part of it)]
Step 1: L-Aspartate => 4-Phospho-L-aspartate. Reaction R00480.
Step 2: 4-Phospho-L-aspartate => L-Aspartate 4-semialdehyde. Reaction R02291.
Step 3: L-Aspartate 4-semialdehyde => (2S,4S)-4-Hydroxy-2,3,4,5-tetrahydrodipicolinate. L-Aspartate 4-semialdehyde + Pyruvate <=> (2S,4S)-4-Hydroxy-2,3,4,5-tetrahydrodipicolinate + H2O (R10147, EC 4.3.3.7). Catalysed by 4-hydroxy-tetrahydrodipicolinate synthase: dapA (LCH97_16905).
Step 4: (2S,4S)-4-Hydroxy-2,3,4,5-tetrahydrodipicolinate => 2,3,4,5-Tetrahydrodipicolinate. 2,3,4,5-Tetrahydrodipicolinate + NAD+ + H2O <=> (2S,4S)-4-Hydroxy-2,3,4,5-tetrahydrodipicolinate + NADH + H+ (R04198, EC 1.17.1.8). Catalysed by 4-hydroxy-tetrahydrodipicolinate reductase: dapB (LCH97_01115). Alternatively: 2,3,4,5-Tetrahydrodipicolinate + NADP+ + H2O <=> (2S,4S)-4-Hydroxy-2,3,4,5-tetrahydrodipicolinate + NADPH + H+ (R04199, EC 1.17.1.8). Catalysed by 4-hydroxy-tetrahydrodipicolinate reductase: dapB.
Step 5: 2,3,4,5-Tetrahydrodipicolinate => N-Succinyl-2-L-amino-6-oxoheptanedioate. Succinyl-CoA + 2,3,4,5-Tetrahydrodipicolinate + H2O <=> CoA + N-Succinyl-2-L-amino-6-oxoheptanedioate (R04365, EC 2.3.1.117). Catalysed by 2,3,4,5-tetrahydropyridine-2,6-dicarboxylate N-succinyltransferase: dapD (LCH97_16535).
Step 6: N-Succinyl-2-L-amino-6-oxoheptanedioate <=> N-Succinyl-LL-2,6-diaminoheptanedioate. N-Succinyl-LL-2,6-diaminoheptanedioate + 2-Oxoglutarate <=> N-Succinyl-2-L-amino-6-oxoheptanedioate + L-Glutamate (R04475, EC 2.6.1.17). Catalysed by N-succinyldiaminopimelate aminotransferase: dapC (LCH97_16540).
Step 7: N-Succinyl-LL-2,6-diaminoheptanedioate => LL-2,6-Diaminoheptanedioate. N-Succinyl-LL-2,6-diaminoheptanedioate + H2O <=> Succinate + LL-2,6-Diaminoheptanedioate (R02734, EC 3.5.1.18). Catalysed by succinyl-diaminopimelate desuccinylase: dapE (LCH97_01250).
Step 8: LL-2,6-Diaminoheptanedioate <=> meso-2,6-Diaminoheptanedioate (R02735, EC 5.1.1.7). Catalysed by diaminopimelate epimerase: dapF (LCH97_05200).
Step 9: meso-2,6-Diaminoheptanedioate => L-Lysine. meso-2,6-Diaminoheptanedioate <=> L-Lysine + CO2 (R00451, EC 4.1.1.20). Catalysed by diaminopimelate decarboxylase: lysA (LCH97_02655).

[Further reactions]
* 2-Oxoadipate <=> L-2-Aminoadipate. L-2-Aminoadipate + 2-Oxoglutarate <=> 2-Oxoadipate + L-Glutamate (R01939, EC 2.6.1.39). Catalysed by 2-aminoadipate transaminase: LCH97_17140.
* meso-2,6-Diaminoheptanedioate => UDP-N-acetylmuramoyl-L-alanyl-gamma-D-glutamyl-meso-2,6-diaminopimelate. ATP + UDP-N-acetylmuramoyl-L-alanyl-D-glutamate + meso-2,6-Diaminoheptanedioate <=> ADP + Orthophosphate + UDP-N-acetylmuramoyl-L-alanyl-gamma-D-glutamyl-meso-2,6-diaminopimelate (R02788, EC 6.3.2.13). Catalysed by UDP-N-acetylmuramoyl-L-alanyl-D-glutamate--2,6-diaminopimelate ligase: LCH97_11285.
* L-Homoserine <=> L-Aspartate 4-semialdehyde. L-Homoserine + NAD+ <=> L-Aspartate 4-semialdehyde + NADH + H+ (R01773, EC 1.1.1.3). Catalysed by homoserine dehydrogenase: LCH97_09240.
* L-Homoserine <=> L-Aspartate 4-semialdehyde. L-Homoserine + NADP+ <=> L-Aspartate 4-semialdehyde + NADPH + H+ (R01775, EC 1.1.1.3). Catalysed by homoserine dehydrogenase: LCH97_09240.

The pathway described above: Lysine biosynthesis - Vogesella sp. XCS3
KEGG pathway vox00300
Class: Metabolism > Amino acid metabolism

[Modules complete in this genome]
* Lysine biosynthesis, succinyl-DAP pathway, aspartate => lysine (M00016)
